MapMan bin: Protein translocation > chloroplast > outer envelope TOC translocation system > preprotein receptor (Toc64-III)
Species: Asparagus officinalis
Database: MapMan bin assignment (PLAZA 5.0)
Identifier: 23.1.2.4
Parent bin: Protein translocation > chloroplast > outer envelope TOC translocation system

Genes assigned to this bin (1):
- evm.TU.AsparagusV1_03.1416.V1.1
